UDP-alpha-D-glucuronate biosynthesis in Duganella fentianensis

Class: Nucleotide-sugar biosynthesis. Proteins placed by automatic annotation (unreviewed entries).

Sub-pathway: UDP-alpha-D-glucuronate from UDP-alpha-D-glucose
Step 1 of 1: UDP-glucose 6-dehydrogenase (EC 1.1.1.22). Genes: GTP23_20300 (A0A845I2C8), GTP23_19885 (A0A845I6V1)
  UDP-alpha-D-glucose + 2 NAD(+) + H2O = UDP-alpha-D-glucuronate + 2 NADH + 3 H(+) [RHEA:23596]
